L-methionine biosynthesis via de novo pathway in Mogibacterium pumilum

Class: Amino-acid biosynthesis. Proteins placed by automatic annotation (unreviewed entries).

Sub-pathway: L-homoserine from L-aspartate
Step 1 of 3: aspartate kinase (EC 2.7.2.4). Genes: AXF17_03785 (A0A223ARQ9)
  L-aspartate + ATP = 4-phospho-L-aspartate + ADP [RHEA:23776]
Step 2 of 3: aspartate-semialdehyde dehydrogenase (EC 1.2.1.11). Genes: asd (AXF17_03780, A0A223ART2)
  L-aspartate 4-semialdehyde + phosphate + NADP(+) = 4-phospho-L-aspartate + NADPH + H(+) [RHEA:24284]
Step 3 of 3: homoserine dehydrogenase (EC 1.1.1.3). Genes: AXF17_03790 (A0A223ARW6)
  L-homoserine + NADP(+) = L-aspartate 4-semialdehyde + NADPH + H(+) [RHEA:15761]

Sub-pathway: O-acetyl-L-homoserine from L-homoserine
Step 1 of 1: homoserine O-acetyltransferase (EC 2.3.1.31). Genes: metAA (AXF17_04465, A0A223AS75)
  L-homoserine + acetyl-CoA = O-acetyl-L-homoserine + CoA [RHEA:13701]
